# Aminoacyl-tRNA biosynthesis - Staphylococcus shinii
KEGG pathway spsd00970
Organism: Staphylococcus shinii (Prokaryotes > Bacteria > Bacilli > Staphylococcus)
Projected from a reference pathway through KEGG orthologs, so not all of it need apply to this organism.
Only part of this genome's gene assignments is listed here.
Class: Genetic Information Processing > Translation

Reactions
L-Tyrosine => L-Tyrosyl-tRNA(Tyr). ATP + L-Tyrosine + tRNA(Tyr) <=> AMP + Diphosphate + L-Tyrosyl-tRNA(Tyr) (R02918, EC 6.1.1.1). Catalysed by tyrosyl-tRNA synthetase: JMB28_06090.
L-Alanine => L-Alanyl-tRNA. ATP + L-Alanine + tRNA(Ala) <=> AMP + Diphosphate + L-Alanyl-tRNA (R03038, EC 6.1.1.7). Catalysed by alanyl-tRNA synthetase: alaS (JMB28_06625).
L-Arginine => L-Arginyl-tRNA(Arg). ATP + L-Arginine + tRNA(Arg) <=> AMP + Diphosphate + L-Arginyl-tRNA(Arg) (R03646, EC 6.1.1.19). Catalysed by arginyl-tRNA synthetase: JMB28_11375.
L-Asparagine => L-Asparaginyl-tRNA(Asn). ATP + L-Asparagine + tRNA(Asn) <=> AMP + Diphosphate + L-Asparaginyl-tRNA(Asn) (R03648, EC 6.1.1.22). Catalysed by asparaginyl-tRNA synthetase: asnS (JMB28_07370).
L-Asparaginyl-tRNA(Asn) => L-Aspartyl-tRNA(Asn). L-Asparaginyl-tRNA(Asn) + L-Glutamate + Orthophosphate + ADP <=> L-Aspartyl-tRNA(Asn) + L-Glutamine + ATP + H2O (R04212, EC 6.3.5.6). Catalysed by aspartyl-tRNA(Asn)/glutamyl-tRNA(Gln) amidotransferase subunit A: gatA (JMB28_05170); aspartyl-tRNA(Asn)/glutamyl-tRNA(Gln) amidotransferase subunit B: gatB (JMB28_05175); aspartyl-tRNA(Asn)/glutamyl-tRNA(Gln) amidotransferase subunit C: gatC (JMB28_05165).
L-Cysteine => L-Cysteinyl-tRNA(Cys). ATP + L-Cysteine + tRNA(Cys) <=> AMP + Diphosphate + L-Cysteinyl-tRNA(Cys) (R03650, EC 6.1.1.16). Catalysed by cysteinyl-tRNA synthetase: JMB28_12110.
L-Glutamate => L-Glutamyl-tRNA(Gln). ATP + L-Glutamate + tRNA(Gln) <=> AMP + Diphosphate + L-Glutamyl-tRNA(Gln) (R03651, EC 6.1.1.24). Catalysed by nondiscriminating glutamyl-tRNA synthetase: JMB28_12120.
Glutaminyl-tRNA => L-Glutamyl-tRNA(Gln). Glutaminyl-tRNA + L-Glutamate + Orthophosphate + ADP <=> L-Glutamyl-tRNA(Gln) + L-Glutamine + ATP + H2O (R03905, EC 6.3.5.7). Catalysed by aspartyl-tRNA(Asn)/glutamyl-tRNA(Gln) amidotransferase subunit A: gatA; aspartyl-tRNA(Asn)/glutamyl-tRNA(Gln) amidotransferase subunit B: gatB; aspartyl-tRNA(Asn)/glutamyl-tRNA(Gln) amidotransferase subunit C: gatC.
Glycine => Glycyl-tRNA(Gly). ATP + Glycine + tRNA(Gly) <=> AMP + Diphosphate + Glycyl-tRNA(Gly) (R03654, EC 6.1.1.14). Catalysed by glycyl-tRNA synthetase: JMB28_06860.
L-Histidine => L-Histidyl-tRNA(His). ATP + L-Histidine + tRNA(His) <=> AMP + Diphosphate + L-Histidyl-tRNA(His) (R03655, EC 6.1.1.21). Catalysed by histidyl-tRNA synthetase: JMB28_06555.
L-Isoleucine => L-Isoleucyl-tRNA(Ile). ATP + L-Isoleucine + tRNA(Ile) <=> AMP + Diphosphate + L-Isoleucyl-tRNA(Ile) (R03656, EC 6.1.1.5). Catalysed by isoleucyl-tRNA synthetase: ileS (JMB28_08805).
L-Leucine => L-Leucyl-tRNA. ATP + L-Leucine + tRNA(Leu) <=> AMP + Diphosphate + L-Leucyl-tRNA (R03657, EC 6.1.1.4). Catalysed by leucyl-tRNA synthetase: JMB28_05955.
L-Lysine => L-Lysyl-tRNA. ATP + L-Lysine + tRNA(Lys) <=> AMP + Diphosphate + L-Lysyl-tRNA (R03658, EC 6.1.1.6). Catalysed by lysyl-tRNA synthetase, class II: lysS (JMB28_12255).
L-Methionine => L-Methionyl-tRNA. ATP + L-Methionine + tRNA(Met) <=> AMP + Diphosphate + L-Methionyl-tRNA (R03659, EC 6.1.1.10). Catalysed by methionyl-tRNA synthetase: metG (JMB28_12390).
L-Methionyl-tRNA + 10-Formyltetrahydrofolate <=> Tetrahydrofolate + N-Formylmethionyl-tRNA (R03940, EC 2.1.2.9). Catalysed by methionyl-tRNA formyltransferase: JMB28_08675.
L-Phenylalanine => L-Phenylalanyl-tRNA(Phe). ATP + L-Phenylalanine + tRNA(Phe) <=> AMP + Diphosphate + L-Phenylalanyl-tRNA(Phe) (R03660, EC 6.1.1.20). Catalysed by phenylalanyl-tRNA synthetase alpha chain: pheS (JMB28_09015); phenylalanyl-tRNA synthetase beta chain: JMB28_09010.
L-Proline => L-Prolyl-tRNA(Pro). ATP + L-Proline + tRNA(Pro) <=> AMP + Diphosphate + L-Prolyl-tRNA(Pro) (R03661, EC 6.1.1.15). Catalysed by prolyl-tRNA synthetase: JMB28_08420.
L-Serine => L-Seryl-tRNA(Ser). ATP + L-Serine + tRNA(Ser) <=> AMP + Diphosphate + L-Seryl-tRNA(Ser) (R03662, EC 6.1.1.11). Catalysed by seryl-tRNA synthetase: serS (JMB28_00045).
L-Threonine => L-Threonyl-tRNA(Thr). ATP + L-Threonine + tRNA(Thr) <=> AMP + Diphosphate + L-Threonyl-tRNA(Thr) (R03663, EC 6.1.1.3). Catalysed by threonyl-tRNA synthetase: thrS (JMB28_06330), thrS (JMB28_11915), thrS (JMB28_14080).
L-Tryptophan => L-Tryptophanyl-tRNA(Trp). ATP + L-Tryptophan + tRNA(Trp) <=> AMP + Diphosphate + L-Tryptophanyl-tRNA(Trp) (R03664, EC 6.1.1.2). Catalysed by tryptophanyl-tRNA synthetase: trpS (JMB28_09700).
L-Valine => L-Valyl-tRNA(Val). ATP + L-Valine + tRNA(Val) <=> AMP + Diphosphate + L-Valyl-tRNA(Val) (R03665, EC 6.1.1.9). Catalysed by valyl-tRNA synthetase: JMB28_06420.
L-Aspartate => L-Aspartyl-tRNA(Asp). tRNA(Asp) + L-Aspartate + ATP <=> L-Aspartyl-tRNA(Asp) + Diphosphate + AMP (R05577, EC 6.1.1.12). Catalysed by aspartyl-tRNA synthetase: aspS (JMB28_06560).
L-Glutamate => L-Glutamyl-tRNA(Glu). tRNA(Glu) + L-Glutamate + ATP <=> L-Glutamyl-tRNA(Glu) + Diphosphate + AMP (R05578, EC 6.1.1.24). Catalysed by nondiscriminating glutamyl-tRNA synthetase: JMB28_12120.
L-Serine => L-Seryl-tRNA(Sec). ATP + L-Serine + tRNA(Sec) <=> AMP + Diphosphate + L-Seryl-tRNA(Sec) (R08218, EC 6.1.1.11). Catalysed by seryl-tRNA synthetase: serS.
L-Seryl-tRNA(Sec) => L-Selenocysteinyl-tRNA(Sec). L-Seryl-tRNA(Sec) + Selenophosphoric acid <=> L-Selenocysteinyl-tRNA(Sec) + Orthophosphate (R08219, EC 2.9.1.1). Catalysed by L-seryl-tRNA(Ser) seleniumtransferase: JMB28_01170.

Other genes on the map
JMB28_04805: tRNA-Gly [K14225]
JMB28_05370: tRNA-Ile [K14227]
JMB28_04295: tRNA-Tyr [K14236]
JMB28_05475: tRNA-Tyr [K14236]
